# Coenzyme metabolism > chlorophyll metabolism > chlorophyll catabolism > PAO-phyllobilin pathway

Organism: Spirodela polyrhiza
Source: MapMan bin assignment (MapMan store resource 545)

Coenzyme metabolism > chlorophyll metabolism > chlorophyll catabolism > PAO-phyllobilin pathway > magnesium dechelatase (SGR) (2):
spipo11g0018000, spipo4g0099900

Coenzyme metabolism > chlorophyll metabolism > chlorophyll catabolism > PAO-phyllobilin pathway > pheophytin pheophorbide hydrolase (PPH) (1):
spipo27g0016300

Coenzyme metabolism > chlorophyll metabolism > chlorophyll catabolism > PAO-phyllobilin pathway > pheophorbide a oxygenase (PAO) (1):
spipo1g0020000

Coenzyme metabolism > chlorophyll metabolism > chlorophyll catabolism > PAO-phyllobilin pathway > red chlorophyll catabolite reductase (RCCR) (1):
- spipo15g0020100

Identifier: 7.13.2.5
Parent bin: Coenzyme metabolism > chlorophyll metabolism > chlorophyll catabolism
Child terms with annotated genes: Coenzyme metabolism > chlorophyll metabolism > chlorophyll catabolism > PAO-phyllobilin pathway > magnesium dechelatase (SGR) (2); Coenzyme metabolism > chlorophyll metabolism > chlorophyll catabolism > PAO-phyllobilin pathway > pheophytin pheophorbide hydrolase (PPH) (1); Coenzyme metabolism > chlorophyll metabolism > chlorophyll catabolism > PAO-phyllobilin pathway > pheophorbide a oxygenase (PAO) (1); Coenzyme metabolism > chlorophyll metabolism > chlorophyll catabolism > PAO-phyllobilin pathway > red chlorophyll catabolite reductase (RCCR) (1)
